Organism: Asparagus officinalis
Source: MapMan bin assignment (PLAZA 5.0)

Genes assigned to this bin (1):
- evm.TU.AsparagusV1_01.1548.V1.1

MapMan bin: Multi-process regulation > UPR (Unfolded Protein Response) signalling > S1P/S2P-bZIP17/28 pathway > transcription factor protease (S1P)
Identifier: 27.11.2.1
Parent bin: Multi-process regulation > UPR (Unfolded Protein Response) signalling > S1P/S2P-bZIP17/28 pathway
